L-tyrosine biosynthesis in Microbotryum lychnidis-dioicae p1A1 Lamole

Class: Amino-acid biosynthesis. Proteins placed by automatic annotation (unreviewed entries).

Sub-pathway: (4-hydroxyphenyl)pyruvate from prephenate (NADP(+) route)
Step 1 of 1: prephenate dehydrogenase (NADP(+)) (EC 1.3.1.13). Genes: MVLG_06400 (U5HH60)
  prephenate + NADP(+) = 3-(4-hydroxyphenyl)pyruvate + CO2 + NADPH [RHEA:21640]
